Pathway: Nitrogen metabolism - Uruburuella testudinis
KEGG pathway ute00910
Organism: Uruburuella testudinis (Prokaryotes > Bacteria > Betaproteobacteria > Uruburuella)
Genes are placed on KEGG's reference pathway by orthology. The organism may not use every step.
Only part of this genome's gene assignments is listed here.
Class: Metabolism > Energy metabolism

The biological process of the nitrogen cycle is a complex interplay among different microorganisms catalyzing different reactions, where nitrogen is found in various oxidation states ranging from +5 in nitrate to -3 in ammonia. The core nitrogen cycle involves four reduction pathways and two oxidation pathways. Nitrogen fixation is the process of reducing atmospheric molecular nitrogen to ammonia, a biologically useful reduced form incorporated into amino acids and other vital compounds. The ability of fixing atmospheric nitrogen by the nitrogenase enzyme complex is present in restricted prokaryotes (diazotrophs). The other reduction pathways are assimilatory nitrate reduction and dissimilatory nitrate reduction both for conversion to ammonia, and denitrification. Denitrification is a respiration in which nitrate or nitrite is reduced as a terminal electron acceptor under low oxygen or anoxic conditions, producing gaseous nitrogen compounds (N2, NO and N2O) to the atmosphere. The two oxidation pathways are nitrification and anaerobic ammonium oxidation (anammox). Nitrification is the oxidation of ammonia (NH3) with oxygen into nitrite followed by the oxidation of nitrite into nitrate. The first step is performed by ammonia-oxidizing microorganisms (e.g., Nitrosomonas and Nitrosococcus) and the second step by nitrite-oxidizing microorganisms (e.g., Nitrobacter). Anammox is a biochemical process of oxidizing ammonium (NH4+) into dinitrogen gas (N2) using nitrite as an electron acceptor. It occurs in the anammoxosome, a membrane bound compartment inside the cytoplasm, of anammox bacteria (e.g., Planctomycetes).

## Dissimilatory nitrate reduction, nitrate => ammonia (module M00530, complete in this genome)
1) Nitrate => Nitrite. Nitrite + Acceptor + H2O <=> Nitrate + Reduced acceptor (R00798, EC 1.7.99.-). Catalysed by nitrate reductase / nitrite oxidoreductase, alpha subunit: LVJ83_07390; nitrate reductase / nitrite oxidoreductase, beta subunit: narH (LVJ83_07385); nitrate reductase gamma subunit: narI (LVJ83_07375). Alternatively: Nitrate + Hydroquinone <=> Nitrite + Quinone + H2O (R09497, EC 1.7.5.1). Catalysed by nitrate reductase / nitrite oxidoreductase, alpha subunit: LVJ83_07390; nitrate reductase / nitrite oxidoreductase, beta subunit: narH; nitrate reductase gamma subunit: narI.
2) Nitrite => Ammonia. Ammonia + 3 NAD+ + 2 H2O <=> Nitrite + 3 NADH + 3 H+ (R00787, EC 1.7.1.15). Catalysed by nitrite reductase (NADH) large subunit: nirB (LVJ83_07440); nitrite reductase (NADH) small subunit: nirD (LVJ83_07435).

## Denitrification, nitrate => nitrogen (module M00529, partly present)
1) Nitrate <=> Nitrite. Reaction R00798 (LVJ83_07390, narH, narI), as in step 1 of module M00530.
2) Nitrite => Nitric oxide. Nitric oxide + H2O + Ferricytochrome c <=> Nitrite + Ferrocytochrome c + H+ (R00783, EC 1.7.2.1). Catalysed by nitrite reductase (NO-forming): nirK (LVJ83_10110). Alternatively: Nitric oxide + H2O + Oxidized azurin <=> Nitrite + Reduced azurin + H+ (R00785, EC 1.7.2.1). Catalysed by nitrite reductase (NO-forming): nirK.
3) Nitric oxide => Nitrous oxide. 2 Nitric oxide + 2 Ferrocytochrome c + 2 H+ <=> Nitrous oxide + 2 Ferricytochrome c + H2O (R00294, EC 1.7.2.5). Catalysed by nitric oxide reductase subunit B: LVJ83_10115.
4) Nitrous oxide => Nitrogen. Nitrogen + 2 Ferricytochrome c + H2O <=> Nitrous oxide + 2 Ferrocytochrome c + 2 H+ (R02804, EC 1.7.2.4). Catalysed by nitrous-oxide reductase: nosZ (LVJ83_02835).

## Further reactions
Ammonia => L-Glutamine. ATP + L-Glutamate + Ammonia <=> ADP + Orthophosphate + L-Glutamine (R00253, EC 6.3.1.2). Catalysed by glutamine synthetase: glnA (LVJ83_12035).
L-Glutamate <=> Ammonia. L-Glutamate + NADP+ + H2O <=> 2-Oxoglutarate + Ammonia + NADPH + H+ (R00248, EC 1.4.1.13, 1.4.1.4). Catalysed by glutamate dehydrogenase (NADP+): gdhA (LVJ83_04025); glutamate synthase (NADPH) large chain: gltB (LVJ83_06415); glutamate synthase (NADPH) small chain: LVJ83_06420.
L-Glutamine => L-Glutamate. 2 L-Glutamate + NADP+ <=> L-Glutamine + 2-Oxoglutarate + NADPH + H+ (R00114, EC 1.4.1.13). Catalysed by glutamate synthase (NADPH) large chain: gltB; glutamate synthase (NADPH) small chain: LVJ83_06420.
CO2 => HCO3-. HCO3- + H+ <=> CO2 + H2O (R10092, EC 4.2.1.1). Catalysed by carbonic anhydrase: LVJ83_01570, LVJ83_04050; carbonic anhydrase: LVJ83_07045.
HCO3- + Cyanate => Carbamate. Cyanate + H+ + HCO3- <=> CO2 + Carbamate (R03546, EC 4.2.1.104). Catalysed by cyanate lyase: cynS (LVJ83_00035).
2-Nitropropane => Nitrite. Ethylnitronate + Oxygen + Reduced FMN <=> Acetaldehyde + Nitrite + FMN + H2O (R00025, EC 1.13.12.16). Catalysed by nitronate monooxygenase: LVJ83_03940.

## Other genes on the map
LVJ83_00065: ABC transporter substrate-binding protein [K15576]
ntrB (LVJ83_00070): nitrate/nitrite transport system permease protein [K15577]
LVJ83_00075: ABC transporter ATP-binding protein [K15578; EC 7.3.2.4]

## Modules complete in this genome
Dissimilatory nitrate reduction, nitrate => ammonia (M00530)
